Polyketide sugar unit biosynthesis in unclassified Gemmiger (metagenomic species pangenome msp_0456)
Subsystem of Gut microbiome atlas model msp_0456, a genome-scale metabolic model of unclassified Gemmiger (metagenomic species pangenome msp_0456). It holds 3 reactions.
The model file names no subsystems; reactions are grouped by the subsystem or pathway that their identifiers have in BiGG, VMH, KEGG or MetaCyc, so a group may be only a fragment of its pathway.

1. rxn04285, EC 2.6.1.89
   2-Oxoglutarate + dTDP-3-amino-3,6-dideoxy-D-glucose -> L-Glutamate + dTDP-3-oxo-6-deoxy-D-glucose  (cytosol)

2. rxn04288, EC 2.6.1.-
   2-Oxoglutarate + dTDP-3-amino-3,4,6-trideoxy-D-glucose -> L-Glutamate + dTDP-3-oxo-4,6-dideoxy-D-glucose  (cytosol)

3. dTDP-4-oxo-2,6-dideoxy-D-glucose:NADP+ 3-oxidoreductase, EC 1.1.1.-
   NADPH + H+ + dTDP-3,4-dioxo-2,6-dideoxy-D-glucose <-> NADP + dTDP-4-oxo-2,6-dideoxy-D-glucose  (cytosol)